L-proline degradation into L-glutamate in Nocardia transvalensis

Class: Amino-acid degradation. Proteins placed by automatic annotation (unreviewed entries).

Sub-pathway: L-glutamate from L-proline
Step 1 of 2: proline dehydrogenase (EC 1.5.5.2). Genes: BJY24_001370 (A0A7W9PB86), BJY24_006866 (A0A7W9PLR9)
  L-proline + a quinone = (S)-1-pyrroline-5-carboxylate + a quinol + H(+) [RHEA:23784]
Step 2 of 2: L-glutamate gamma-semialdehyde dehydrogenase (EC 1.2.1.88). Genes: BJY24_001371 (A0A7W9PAI4), BJY24_006867 (A0A7W9UMN7)
  L-glutamate 5-semialdehyde + NAD(+) + H2O = L-glutamate + NADH + 2 H(+) [RHEA:30235]
